NAD(+) biosynthesis in Halomicrobium mukohataei DSM 12286

Class: Cofactor biosynthesis. Proteins placed by automatic annotation (unreviewed entries).

Sub-pathway: NAD(+) from deamido-NAD(+) (ammonia route)
Step 1 of 1: NAD(+) synthase (EC 6.3.1.5). Genes: nadE (Hmuk_1161, C7P258), Hmuk_1168 (C7P265)
  deamido-NAD(+) + NH4(+) + ATP = AMP + diphosphate + NAD(+) + H(+) [RHEA:21188]

Sub-pathway: NAD(+) from nicotinamide D-ribonucleotide
Step 1 of 1: nicotinamide-nucleotide adenylyltransferase (EC 2.7.7.1). Genes: Hmuk_3200 (C7P2I8)
  beta-nicotinamide D-ribonucleotide + ATP + H(+) = diphosphate + NAD(+) [RHEA:21360]

Sub-pathway: quinolinate from iminoaspartate
Step 1 of 1: quinolinate synthase (EC 2.5.1.72). Genes: nadA (Hmuk_1497, C7P3E0)
  iminosuccinate + dihydroxyacetone phosphate = quinolinate + phosphate + 2 H2O + H(+) [RHEA:25888]

Sub-pathway: nicotinate D-ribonucleotide from quinolinate
Step 1 of 1: nicotinate-nucleotide diphosphorylase (carboxylating) (EC 2.4.2.19). Genes: Hmuk_1495 (C7P3D8)
  nicotinate beta-D-ribonucleotide + CO2 + diphosphate = quinolinate + 5-phospho-alpha-D-ribose 1-diphosphate + 2 H(+) [RHEA:12733]

Not placed at a step:
Other members. Genes: Hmuk_1496 (C7P3D9)
